L-phenylalanine biosynthesis in Pollutimonas thiosulfatoxidans

Class: Amino-acid biosynthesis. Proteins placed by automatic annotation (unreviewed entries).

Sub-pathway: phenylpyruvate from prephenate
Step 1 of 1: prephenate dehydratase (EC 4.2.1.51); chorismate mutase (EC 5.4.99.5). Genes: pheA (CKA81_07245, A0A410GBJ2)
  prephenate + H(+) = 3-phenylpyruvate + CO2 + H2O [RHEA:21648]
  chorismate = prephenate [RHEA:13897]
